Manes.09G031700 targets
Manihot esculenta, PlantRegMap

Method: promoter scan with the factor's binding motif, no further support

Genes with the motif in their promoter (386):
Manes.18G035700, Manes.10G050700, Manes.02G082600, Manes.15G192800, Manes.04G011600, Manes.16G119700, Manes.18G093400, Manes.15G022000, Manes.01G040500, Manes.04G086900, Manes.05G043000, Manes.07G136900, Manes.02G026400, Manes.07G018500, Manes.17G051400, Manes.04G042700, Manes.05G031600, Manes.13G089900, Manes.05G004000, Manes.01G235400, Manes.07G066000, Manes.12G109500, Manes.10G123800, Manes.03G047500, Manes.05G033000,
Manes.12G132100, Manes.11G074000, Manes.09G119400, Manes.15G015700, Manes.01G151400, Manes.01G065800, Manes.03G052900, Manes.09G071200, Manes.15G071500, Manes.11G069400, Manes.18G055300, Manes.05G022900, Manes.15G065600, Manes.04G149600, Manes.02G148000, Manes.11G001900, Manes.03G040200, Manes.08G120400, Manes.02G169600, Manes.02G168000, Manes.03G150200, Manes.01G061300, Manes.15G123200, Manes.09G092400, Manes.11G113700,
Manes.S101600, Manes.04G066800, Manes.18G116400, Manes.13G087300, Manes.02G125400, Manes.15G071100, Manes.04G003000, Manes.04G058800, Manes.14G034300, Manes.12G030100, Manes.18G044600, Manes.05G032000, Manes.01G155300, Manes.15G064600, Manes.01G105600, Manes.01G006000, Manes.05G140200, Manes.03G047900, Manes.08G096900, Manes.14G168900, Manes.05G105800, Manes.08G126700, Manes.08G088600, Manes.15G132800, Manes.01G085400,
Manes.09G010000, Manes.12G042500, Manes.06G175200, Manes.09G052900, Manes.01G112500, Manes.05G011600, Manes.14G053000, Manes.09G099400, Manes.17G039400, Manes.03G035400, Manes.08G170600, Manes.15G135600, Manes.14G026000, Manes.09G021400, Manes.13G128200, Manes.07G125400, Manes.16G067100, Manes.12G069600, Manes.S036900, Manes.17G048200, Manes.16G103100, Manes.05G178400, Manes.11G001800, Manes.06G064000, Manes.16G031100,
Manes.06G073100, Manes.09G188600, Manes.12G094100, Manes.07G080300, Manes.10G011600, Manes.04G019500, Manes.04G007000, Manes.06G131100, Manes.15G039300, Manes.14G095400, Manes.11G142100, Manes.08G103700, Manes.07G040600, Manes.08G135000, Manes.15G010300, Manes.01G188200, Manes.S081000, Manes.10G123000, Manes.06G157000, Manes.09G001200, Manes.07G107300, Manes.07G055100, Manes.06G082300, Manes.02G021800, Manes.11G133700,
Manes.11G004100, Manes.14G022300, Manes.02G096900, Manes.15G099700, Manes.08G170400, Manes.08G039100, Manes.12G119000, Manes.03G199700, Manes.18G044800, Manes.07G021900, Manes.11G138300, Manes.10G005500, Manes.12G071600, Manes.03G125700, Manes.03G125200, Manes.05G058800, Manes.16G098400, Manes.03G016100, Manes.06G026100, Manes.17G041800, Manes.15G075600, Manes.14G141000, Manes.14G129300, Manes.12G066300, Manes.02G161100,
Manes.09G185500, Manes.01G218500, Manes.16G055800, Manes.15G164000, Manes.07G117100, Manes.09G152800, Manes.12G075800, Manes.14G032200, Manes.08G125100, Manes.03G121400, Manes.S032700, Manes.07G035400, Manes.13G062100, Manes.03G162700, Manes.03G109100, Manes.18G032000, Manes.17G121400, Manes.14G149000, Manes.15G009500, Manes.12G076800, Manes.03G166200, Manes.02G038600, Manes.08G033000, Manes.18G112100, Manes.15G142800,
Manes.12G127600, Manes.15G028500, Manes.05G072300, Manes.14G144500, Manes.12G014500, Manes.S002900, Manes.04G027000, Manes.10G093200, Manes.01G188800, Manes.02G000700, Manes.04G002700, Manes.08G138500, Manes.18G059900, Manes.04G102300, Manes.01G232100, Manes.11G100300, Manes.03G125600, Manes.09G102500, Manes.16G001300, Manes.14G069200, Manes.01G257200, Manes.15G006200, Manes.09G176300, Manes.05G195300, Manes.01G041200,
Manes.16G001200, Manes.05G183100, Manes.15G162000, Manes.16G131800, Manes.08G008300, Manes.06G124000, Manes.01G162700, Manes.12G155500, Manes.07G045100, Manes.05G203700, Manes.16G032700, Manes.01G112100, Manes.03G003900, Manes.12G119100, Manes.10G056300, Manes.07G027700, Manes.08G123900, Manes.03G125800, Manes.01G250600, Manes.10G061400, Manes.05G058700, Manes.18G082000, Manes.09G074900, Manes.13G102300, Manes.08G123700,
Manes.09G119900, Manes.05G068000, Manes.05G020500, Manes.08G048800, Manes.07G116400, Manes.04G106100, Manes.01G121000, Manes.18G122700, Manes.01G018800, Manes.04G113600, Manes.01G027800, Manes.17G039100, Manes.11G051400, Manes.18G002000, Manes.01G129000, Manes.17G038600, Manes.04G007100, Manes.12G137000, Manes.09G075800, Manes.09G176200, Manes.02G003400, Manes.02G219700, Manes.15G179900, Manes.05G018100, Manes.18G072300,
Manes.17G038700, Manes.11G031800, Manes.13G102200, Manes.01G080300, Manes.03G120400, Manes.14G101600, Manes.16G088000, Manes.10G026200, Manes.08G019800, Manes.12G116300, Manes.06G007600, Manes.15G040900, Manes.05G050200, Manes.13G146400, Manes.10G078800, Manes.14G028200, Manes.10G025500, Manes.S004900, Manes.01G220400, Manes.12G143500, Manes.14G091200, Manes.14G133200, Manes.09G160800, Manes.09G087400, Manes.15G017400,
Manes.17G048600, Manes.06G118300, Manes.07G101200, Manes.04G007900, Manes.13G051400, Manes.05G181300, Manes.09G000700, Manes.15G032700, Manes.09G005200, Manes.08G139200, Manes.05G204900, Manes.16G074300, Manes.16G050400, Manes.15G029200, Manes.04G120800, Manes.11G096200, Manes.03G051400, Manes.18G025000, Manes.14G068200, Manes.14G016300, Manes.15G034000, Manes.04G025300, Manes.04G076800, Manes.15G122200, Manes.01G058300,
Manes.14G026400, Manes.05G197600, Manes.17G072300, Manes.01G021200, Manes.05G143400, Manes.04G032300, Manes.15G004600, Manes.11G140800, Manes.15G086900, Manes.17G003700, Manes.06G031400, Manes.02G145700, Manes.06G149300, Manes.13G145600, Manes.14G027200, Manes.08G028900, Manes.01G046700, Manes.07G018200, Manes.01G184300, Manes.09G118700, Manes.06G150200, Manes.08G168300, Manes.02G173300, Manes.15G071000, Manes.12G023900,
Manes.03G147200, Manes.05G067800, Manes.05G153300, Manes.17G070800, Manes.03G075400, Manes.16G103000, Manes.05G036700, Manes.05G173400, Manes.01G241600, Manes.17G051500, Manes.03G046200, Manes.01G217700, Manes.05G126700, Manes.01G166000, Manes.02G011900, Manes.S032800, Manes.10G080100, Manes.11G088400, Manes.05G005300, Manes.01G228500, Manes.12G071100, Manes.14G007900, Manes.05G002700, Manes.15G147900, Manes.09G100700,
Manes.14G056700, Manes.03G016200, Manes.07G140000, Manes.18G066000, Manes.01G190100, Manes.07G111900, Manes.15G127500, Manes.14G019300, Manes.18G017100, Manes.17G109000, Manes.07G135300, Manes.11G005500, Manes.03G109300, Manes.12G005100, Manes.12G051300, Manes.16G107000, Manes.06G046400, Manes.06G055900, Manes.13G121000, Manes.09G122600, Manes.08G020100, Manes.17G018600, Manes.05G138900, Manes.04G025100, Manes.14G005300,
Manes.11G142200, Manes.05G142100, Manes.04G024600, Manes.03G171500, Manes.05G024700, Manes.18G054600, Manes.01G206100, Manes.04G021900, Manes.05G168900, Manes.15G071300, Manes.12G140000
